AGORA2 Vibrio sinaloensis DSM 21326: genome-scale metabolic model of Vibrio sinaloensis DSM 21326 (version 2.01)
AGORA2 reconstructs the metabolism of human-associated microbes: drafts from KBase/ModelSEED refined with the DEMETER pipeline (Heinken et al. 2023, PMID 36658342).

The model has 1546 reactions, 1288 metabolites and 797 genes. Metabolites by compartment: cytosol 1000, extracellular space 144, periplasm 144.

Subsystems (reactions, genes):
- Transport, periplasmatic: 301, 0
- Glycerophospholipid metabolism: 182, 27
- Exchange/demand reaction: 152, 104
- Fatty acid synthesis: 110, 15
- Nucleotide interconversion: 62, 47
- Valine, leucine, and isoleucine metabolism: 38, 31
- Glycolysis/gluconeogenesis: 34, 40
- Lipopolysaccharide biosynthesis: 31, 17
- Arginine and proline metabolism: 27, 37
- Glycine, serine, alanine, and threonine metabolism: 26, 31
- Ubiquinone and other terpenoid-quinone biosynthesis: 24, 15
- Citric acid cycle: 23, 20
- Methionine and cysteine metabolism: 23, 21
- Pyrimidine synthesis: 23, 22
- Cell wall biosynthesis: 23, 18
- Folate metabolism: 22, 18
- Pentose phosphate pathway: 22, 18
- Pyruvate metabolism: 21, 34
- Peptide metabolism: 18, 7
- Reactions with no subsystem: 18, 16
- Aminosugar metabolism: 16, 23
- NAD metabolism: 16, 20
- Vitamin B12 metabolism: 15, 13
- Histidine metabolism: 15, 15
- Terpenoid backbone biosynthesis: 15, 9
- Purine synthesis: 13, 13
- Starch and sucrose metabolism: 13, 11
- Phenylalanine metabolism: 13, 16
- Glyoxylate and dicarboxylate metabolism: 12, 12
- Purine catabolism: 12, 19
- Vitamin B2 metabolism: 12, 15
- CoA synthesis: 11, 10
- Alanine and aspartate metabolism: 11, 15
- Vitamin B6 metabolism: 10, 10
- Propanoate metabolism: 10, 15
- Tryptophan metabolism: 10, 12
- Pyrimidine catabolism: 10, 10
- Thiamine metabolism: 9, 10
- Glutamate metabolism: 9, 12
- Heme synthesis: 9, 8
- Glutathione metabolism: 8, 12
- Fatty acid oxidation: 8, 9
- Tyrosine metabolism: 7, 9
- Butanoate metabolism: 7, 7
- Biotin metabolism: 7, 8
- Lysine metabolism: 7, 6
- Fructose and mannose metabolism: 7, 9
- Galactose metabolism: 6, 9
- Unassigned: 6, 6
- Urea cycle: 5, 10
- Sulfur metabolism: 5, 7
- Beta-alanine metabolism: 4, 3
- Nucleotide salvage pathway: 4, 4
- Tetrahydrobiopterin metabolism: 4, 3
- Cholesterol metabolism: 4, 3
- Plant polysaccharide degradation: 4, 6
- Pentose and glucuronate interconversions: 3, 4
- Drug metabolism: 3, 0
- Inositol phosphate metabolism: 3, 1
- Nitrogen metabolism: 3, 2
- ROS detoxification: 3, 5
- Nucleotide sugar metabolism: 2, 2
- tRNA Charging: 2, 2
- Others: 2, 3
- Carbon fixation pathways in prokaryotes: 1, 2
- Aminobenzoate degradation: 1, 2
- Phosphonate and phosphinate metabolism: 1, 1
- Miscellaneous: 1, 2
- Biosynthesis of siderophore group nonribosomal peptides: 1, 4
- Squalene and cholesterol synthesis: 1, 1
- Benzoate degradation: 1, 1
- Aminophosphonate metabolism: 1, 1
- Oxidative phosphorylation: 1, 2
- Lipoate metabolism: 1, 1
- Naphthalene degradation: 1, 1